Brassinosteroid biosynthesis in Haloarcula marismortui (strain ATCC 43049 / DSM 3752 / JCM 8966 / VKM B-1809)
Subsystem of Path2Models BMID000000141097, a genome-scale metabolic model of Haloarcula marismortui (strain ATCC 43049 / DSM 3752 / JCM 8966 / VKM B-1809). It holds 1 reaction and 1 gene.
The model assigns no subsystems; reactions are grouped by the KEGG pathway of their KEGG reaction, so a group may be only a fragment of its pathway. Arrows are two-way because the pipeline did not curate directions.

1. 3-beta-hydroxysteroid dehydrogenase, EC 1.1.1.-, 1.1.1.145
   H(+) + NADH(2-) + campest-4-en-3-one ⇌ campest-4-en-3beta-ol + NAD(+)  (intracellular)
   Genes: MetaCyc_GJDH_3458_MONOMER